Polypeptide chain elongation in Giesbergeria anulus

Class: Protein biosynthesis. Proteins placed by automatic annotation (unreviewed entries).

Other members. Genes: efp (SAMN02982919_00677, A0A1H9FZ97)
